Target: A0A8I6AMU1
Organism: Rattus norvegicus (translated from human by orthology)
Evidence: text mining, prediction, high-throughput screens or automatic expansion of pathway diagrams; not curated as such by hand
Identifier: A0A8I6AMU1

Text-mined or predicted regulation:
- Transcription factors without a cited paper, each regulates transcription of A0A8I6AMU1: A6I0N3, Maz, Nfya, Nfyb, Nrf1, Six5, Smad5, Sp1, Tbp, Zfp318 [ReMap, DoRothEA confidence D]; Ets1 [ARACNe-GTEx, PAZAR, ReMap, DoRothEA confidence B]; Fos, Foxa1, Gata3, Zfp263 [PAZAR, DoRothEA confidence D]; Fosl1, Jun [ENCODE-proximal]; Spi1 [ARACNe-GTEx, ENCODE-proximal, PAZAR, DoRothEA confidence D]; Tfap2c [HOCOMOCO, PAZAR, DoRothEA confidence C]